Creatine biosynthesis in Thamnophis sirtalis

Class: Amine and polyamine biosynthesis. Proteins placed by automatic annotation (unreviewed entries).

Sub-pathway: creatine from L-arginine and glycine
Step 1 of 2: glycine amidinotransferase (EC 2.1.4.1). Genes: GATM (A0A6I9XIK9)
  L-arginine + glycine = guanidinoacetate + L-ornithine [RHEA:13201]

Not placed at a step:
Other members. Genes: GAMT (A0A6I9Y4B9)
